UDP-alpha-D-glucuronate biosynthesis in Kordia periserrulae

Class: Nucleotide-sugar biosynthesis. Proteins placed by automatic annotation (unreviewed entries).

Sub-pathway: UDP-alpha-D-glucuronate from UDP-alpha-D-glucose
Step 1 of 1: UDP-glucose 6-dehydrogenase (EC 1.1.1.22). Genes: C8N46_10664 (A0A2T6BWG8)
  UDP-alpha-D-glucose + 2 NAD(+) + H2O = UDP-alpha-D-glucuronate + 2 NADH + 3 H(+) [RHEA:23596]
